Organism: Moorella mulderi DSM 14980. Proteins placed by automatic annotation (unreviewed entries).

Other members. Genes: lspA (MOMUL_11680, A0A151AY49)

Pathway: lipoprotein biosynthesis (signal peptide cleavage) (protein modification) in Moorella mulderi DSM 14980.
